MapMan bin: Vesicle trafficking > post-Golgi trafficking > clathrin coated vesicle (CCV) machinery > TPLATE cargo co-adaptor complex > component LOLITA
Species: Zea mays
Database: MapMan bin assignment (PLAZA 5.0)
Identifier: 22.3.1.7.3
Parent bin: Vesicle trafficking > post-Golgi trafficking > clathrin coated vesicle (CCV) machinery > TPLATE cargo co-adaptor complex

Genes assigned to this bin (1):
- LOC100193319 (uncharacterized LOC100193319)
